Organism: Caballeronia fortuita. Proteins placed by automatic annotation (unreviewed entries).

Member: preQ1 synthase (EC 1.7.1.13). Genes: queF (AWB77_00629, A0A157ZDT1)
  7-aminomethyl-7-carbaguanine + 2 NADP(+) = 7-cyano-7-carbaguanine + 2 NADPH + 3 H(+) [RHEA:13409]
Member: tRNA-guanosine(34) preQ1 transglycosylase (EC 2.4.2.29). Genes: tgt (AWB77_00701, A0A157ZHD2)
  7-aminomethyl-7-carbaguanine + guanosine(34) in tRNA = 7-aminomethyl-7-carbaguanosine(34) in tRNA + guanine [RHEA:24104]
Member: S-adenosylmethionine:tRNA ribosyltransferase-isomerase (EC 2.4.99.17). Genes: queA (AWB77_00702, A0A157ZFS3)
  7-aminomethyl-7-carbaguanosine(34) in tRNA + S-adenosyl-L-methionine = epoxyqueuosine(34) in tRNA + adenine + L-methionine + 2 H(+) [RHEA:32155]
Member: epoxyqueuosine reductase (EC 1.17.99.6). Genes: queG (AWB77_03108, A0A158BQ24)
  epoxyqueuosine(34) in tRNA + AH2 = queuosine(34) in tRNA + A + H2O [RHEA:32159]

Pathway: tRNA-queuosine biosynthesis (trna modification) in Caballeronia fortuita.
